Target: A6K3D8
Organism: Rattus norvegicus (translated from human by orthology)
Identifier: A6K3D8

Regulation collected from pathway and interaction resources:
- A0A0G2JSI8 regulates transcription of A6K3D8 [HTRIdb; PMID 20610535]